UDP-N-acetyl-alpha-D-glucosamine biosynthesis in Cryobacterium tagatosivorans

Class: Nucleotide-sugar biosynthesis. Proteins placed by automatic annotation (unreviewed entries).

Sub-pathway: UDP-N-acetyl-alpha-D-glucosamine from N-acetyl-alpha-D-glucosamine 1-phosphate
Step 1 of 1: UDP-N-acetylglucosamine diphosphorylase (EC 2.7.7.23); glucosamine-1-phosphate N-acetyltransferase (EC 2.3.1.157). Genes: glmU (E3O23_08155, A0A4R8UH75)
  N-acetyl-alpha-D-glucosamine 1-phosphate + UTP + H(+) = UDP-N-acetyl-alpha-D-glucosamine + diphosphate [RHEA:13509]
  alpha-D-glucosamine 1-phosphate + acetyl-CoA = N-acetyl-alpha-D-glucosamine 1-phosphate + CoA + H(+) [RHEA:13725]
